Cardiac hypertrophic response
Organism: Rattus norvegicus. WikiPathways WP2795.
This pathway was inferred from Homo sapiens pathway WP2795.gpml (WP2795_r139973) with a 85.0% conversion rate.
Classified as: cardiac muscle cell; hypertrophic cardiomyopathy; hypertrophic cardiomyopathy pathway

Integrated schematic of the more extensively characterized intracellular signal-transduction pathways that coordinate the cardiac hypertrophic response.
During development and in response to physiological stimuli or pathological insults, the heart undergoes hypertrophic enlargement, which is characterized by an increase in the size of individual cardiac myocytes.

Proteins on this pathway have targeted assays available via the CPTAC Assay Portal.

Interactions:
- (Nrg1, Egf, Igf1) leads to RTKs
- RTKs leads to RAS:Rac1:ROH complex (inhibited by Pla2g2a)
- RTKs leads to PLC
- RTKs leads to PI3K
- RAS:Rac1:ROH complex leads to Raf1
- RAS:Rac1:ROH complex leads to Map3k1
- RAS:Rac1:ROH complex leads to PI3K
- Raf1 leads to Map2k2:Map2k1 complex
- Map2k2:Map2k1 complex leads to ERK1:Mapk1 complex
- ERK1:Mapk1 complex leads to Nfatc2 [nucleus]
- ERK1:Mapk1 complex leads to Transcription factors [nucleus]
- Map3k1 leads to Map2k5
- Map2k5 leads to Mapk7
- Mapk7 leads to Transcription factors [nucleus]
- PI3K leads to Pdpk1
- Pdpk1 leads to (Akt1, Akt2)
- (Akt1, Akt2) inhibits Transcription factors [nucleus]
- (Akt1, Akt2) inhibits Gsk3b
- (Akt1, Akt2) leads to Mtor
- Gsk3b inhibits Transcription factors [nucleus]
- Mtor leads to Protein Synthesis
- PLC leads to Ins(1,4,5)P3
- PLC leads to DAG
- Ins(1,4,5)P3 leads to Ca²⁺
- Ca²⁺ leads to Ppp3ca
- Ca²⁺ leads to Prkca
- Ca²⁺ leads to Calm1
- Ppp3ca leads to Nfatc2
- Nfatc2 leads to Nfatc2 [nucleus] (inhibited by Mapk14, Mapk8, Gsk3b)
- Prkca leads to Prkd1
- Prkca leads to Cellular Proteins
- Prkca leads to (Hdac4, Hdac7, Hdac5, Hdac9)
- Prkd1 leads to (Hdac4, Hdac7, Hdac5, Hdac9)
- (Hdac4, Hdac7, Hdac5, Hdac9) inhibits Mef2a [nucleus]
- (Hdac4, Hdac7, Hdac5, Hdac9) leads to (Hdac4, Hdac7, Hdac5, Hdac9) (dashed line)
- Calm1 leads to CaMK
- CaMK leads to (Hdac4, Hdac7, Hdac5, Hdac9)
- DAG leads to Prkca
- (Nppa, BNP) -- Guca1a
- Guca1a leads to cGMP
- cGMP leads to AABR07006724.1 (Prkg1)
- AABR07006724.1 (Prkg1) inhibits Nfatc2
- (Endo-1, Ang-II, Catecholamines) -- GPCR
- GPCR leads to PLC
- Fgf2 leads to Fgfr2
- Fgfr2 leads to RAS:Rac1:ROH complex
- Stress leads to Map4k1
- Stress leads to Map3k1
- Map4k1 leads to Map3k1
- Map3k1 leads to Map2k4:Map2k7 complex
- Map2k4:Map2k7 complex leads to Mapk8
- Mapk8 leads to Transcription factors [nucleus]
- Map3k1 leads to (Map2k6, Map2k3)
- (Map2k6, Map2k3) leads to Mapk14
- Mapk14 leads to Transcription factors [nucleus]
- Tgfb1 leads to Tgfbr1
- Tgfbr1 leads to Map3k7
- Map3k7 leads to Map3k1
- Stretch leads to RAS:Rac1:ROH complex
- Stretch leads to Map3k1 (promoted by GPCR)
- Stretch leads to Map3k1
- GPCR leads to PI3K
- Tnf leads to Tnfrsf1a
- Tnfrsf1a leads to Map3k14
- Map3k14 leads to Ikbkb
- Ikbkb leads to Ikbke:Nfkb1 complex
- Ikbke:Nfkb1 complex leads to Nfkb1 [nucleus]
- (Cdk7, Cdk9) leads to Pol II [nucleus]

Genes and proteins (53): Map3k14, Map3k1, Guca1a, Fgfr2, Map3k7, Calm1, Pla2g2a, Ppp3ca, Tgfbr1, Tnfrsf1a, Mef2a, Prkca, Prkd1, Nppa, Prkg1, Nfatc2, Map4k1, Mapk8, Rac1, Raf1, Map2k2, Map2k1, ERK1, Mapk1, Map2k4, Map2k7, Mapk7, Map2k5, Map2k6, Map2k3, Mapk14, Ikbkb, Ikbke, Nfkb1, Cdk7, Cdk9, Pdpk1, Akt1, Akt2, Gsk3b, Mtor, Tnf, Tgfb1, Nrg1, Egf, Igf1, Fgf2, Hdac4, Hdac7, Hdac5, Hdac9, Chuk, Ikbkg

Metabolites: Ca²⁺ (HMDB0000464), Ins(1,4,5)P3 (HMDB0001498), DAG (HMDB0007009), Ang-II (HMDB0001035), Catecholamines (CHEBI:33567), cGMP (HMDB0001314)

Diagram labels: G alpha-q/alpha-11; G-beta-gamma; Nucleus
References:
- Heineke J et al. (2006) Regulation of cardiac hypertrophy by intracellular signalling pathways. Nat Rev Mol Cell Biol. PMID 16936699